AMP biosynthesis via salvage pathway in Trichoplax adhaerens

Class: Purine metabolism. Proteins placed by automatic annotation (unreviewed entries).

Sub-pathway: AMP from adenine
Step 1 of 1: adenine phosphoribosyltransferase (EC 2.4.2.7). Genes: TRIADDRAFT_23778 (B3RVF1)
  AMP + diphosphate = 5-phospho-alpha-D-ribose 1-diphosphate + adenine [RHEA:16609]

Sub-pathway: AMP from adenosine
Step 1 of 1: adenosine kinase (EC 2.7.1.20). Genes: TRIADDRAFT_50549 (B3S1W1)
  adenosine + ATP = AMP + ADP + H(+) [RHEA:20824]
